Organism: Brassica rapa
Source: MapMan bin assignment (PLAZA 5.0)

Metal cation transporter (13):
BraA01t03588Z, BraA02t04997Z, BraA02t07305Z, BraA02t09262Z, BraA04t16600Z, BraA05t21840Z, BraA05t21904Z, BraA06t24373Z, BraA06t26068Z, BraA07t31986Z, BraA09t36519Z, BraA09t40580Z, BraA10t43894Z

Metal cation transporter (3):
BraA04t18699Z, BraA08t34436Z, BraA07t28467Z

MapMan bin: Solute transport > channels > CorA family
Identifier: 24.3.3
Parent bin: Solute transport > channels
Child terms with annotated genes: Solute transport > channels > CorA family > metal cation transporter (MRS/MGT) (13); Solute transport > channels > CorA family > metal cation transporter (CorA) (3)
